Pathway: Influenza A - Caloenas nicobarica (Nicobar pigeon)
KEGG pathway cnic05164
Organism: Caloenas nicobarica (Nicobar pigeon) (Eukaryotes > Animals > Birds > other Neoaves)
Derived from the reference map by orthology, which does not show that the pathway is active here.
Only part of this genome's gene assignments is listed here.
Class: Human Diseases > Infectious disease: viral

Influenza is a contagious respiratory disease caused by influenza virus infection. Influenza A virus is responsible for both annual seasonal epidemics and periodic worldwide pandemics. Novel strains that cause pandemics arise from avian influenza virus by genetic reassortment among influenza viruses and two surface glycoproteins HA and NA form the basis of serologically distinct virus types. The innate immune system recognizes invaded virus through multiple mechanisms. Viral non-structural NS1 protein is a multifunctional virulence factor that interfere IFN-mediated antiviral response. It inhibits IFN production by blocking activation of transcription factors such as NF-kappa B and IRF3. NS1 further inhibits the activation of IFN-induced antiviral genes. PB1-F2 protein is another virulence factor that induce apoptosis of infected cells, which results in life-threatening bronchiolitis.

Interactions and regulation (reference wiring, genes placed by orthology):
  DNAJB1 inhibits DNAJC3.
  DNAJC3 inhibits EIF2AK2.
  EIF2AK2 phosphorylates EIF2S1.
  135995945 [TRIM25] activates RIGI by ubiquitination.
  RIGI activates MAVS.
  MAVS indirectly activates CHUK/IKBKB/IKBKG.
  MAVS activates TRAF3.
  CHUK/IKBKB/IKBKG phosphorylates NFKBIB/NFKBIA.
  NFKBIB/NFKBIA dissociates from NFKB1.
  NFKB1 induces expression of 135998428 [IL1B], IL6, IL12A/IL12B/135988739 [IL12B], 135995724 [CCL5] and 136002463 [IFNA].
  TRAF3 activates the complex of TBK1 + IKBKE.
  TLR4 activates TICAM1.
  TICAM1 indirectly activates CHUK/IKBKB/IKBKG.
  135991431 [TLR7] activates MYD88.
  MYD88 activates IRAK4.
  IRAK4 activates CHUK/IKBKB and CHUK.
  CHUK is linked to IRF7 (relation type not given).
  IRF7 induces expression of 136002463 [IFNA].
  CHUK/IKBKB phosphorylates NFKBIB/NFKBIA.
  TLR3 activates TICAM1.
  IFIH1 activates MAVS.
  CALCOCO2 inhibits TBK1.
  136002463 [IFNA] activates IFNAR1/135996283 [IFNAR2].
  IFNAR1/135996283 [IFNAR2] binds JAK1/TYK2.
  JAK1/TYK2 activates STAT1/STAT2 by phosphorylation.
  IFNG activates IFNGR1/IFNGR2.
  IFNGR1/IFNGR2 binds JAK1/JAK2.
  JAK1/JAK2 activates STAT1 by phosphorylation.
  SOCS3 inhibits STAT1/STAT2.
  TNFSF10 activates 135998489 [TNFRSF10A_B].
  135998489 [TNFRSF10A_B] activates the complex of FADD + TRADD.
  135995707 [CASP1] indirectly activates 135998428 [IL1B] and IL18.
  PIK3R2 group (PIK3R2, PIK3R1, PIK3R3, PIK3CB, PIK3CA, PIK3CD) activates Phosphatidylinositol-3,4,5-trisphosphate.
  Phosphatidylinositol-3,4,5-trisphosphate activates AKT3/AKT1/AKT2.
  FASLG activates FAS.
  FAS activates the complex of FADD + TRADD.
  RSAD2 inhibits FDPS.
  BID activates BAK1.
  BAK1 activates 135985365 [CYC].
  135985365 [CYC] activates CASP9.
  CASP9 activates CASP3.
  APAF1 activates CASP9.
  PRKCA indirectly activates RAF1.
  RAF1 activates MAP2K1/MAP2K2 by phosphorylation.
  MAP2K1/MAP2K2 activates MAPK1 by phosphorylation.

Genes:
  FDPS (136000048): farnesyl diphosphate synthase [K00787; EC 2.5.1.1, 2.5.1.10]
  PIK3CB (135991326): phosphatidylinositol-4,5-bisphosphate 3-kinase catalytic subunit alpha/beta/delta [K00922; EC 2.7.1.153]
  PIK3CA (135991656): phosphatidylinositol-4,5-bisphosphate 3-kinase catalytic subunit alpha/beta/delta [K00922; EC 2.7.1.153]
  PIK3CD (135997453): phosphatidylinositol-4,5-bisphosphate 3-kinase catalytic subunit alpha/beta/delta [K00922; EC 2.7.1.153]
  RNASEL (135996780): ribonuclease L [K01165]
  PLG (135987805): plasminogen [K01315; EC 3.4.21.7]
  135987806: plasminogen [K01315; EC 3.4.21.7]
  135995707: caspase 1 [K01370; EC 3.4.22.36]
  APAF1 (135989323): apoptotic protease-activating factor [K02084]
  CDK4 (136000550): cyclin-dependent kinase 4 [K02089; EC 2.7.11.22]
  CDK6 (135985221): cyclin-dependent kinase 6 [K02091; EC 2.7.11.22]
  CASP3 (135987913): caspase 3 [K02187; EC 3.4.22.56]
  FADD (135989373): FAS-associated death domain protein [K02373]
  NFKB1 (135988769): nuclear factor NF-kappa-B p105 subunit [K02580]
  NFKBIB (136001117): NF-kappa-B inhibitor beta [K02581]
  PIK3R2 (135999029): phosphoinositide-3-kinase regulatory subunit alpha/beta/delta [K02649]
  PIK3R1 (136001334): phosphoinositide-3-kinase regulatory subunit alpha/beta/delta [K02649]
  PIK3R3 (136001359): phosphoinositide-3-kinase regulatory subunit alpha/beta/delta [K02649]
  PRKCA (135995995): classical protein kinase C alpha type [K02677; EC 2.7.11.13]
  TNFRSF1A (136003195): tumor necrosis factor receptor superfamily member 1A [K03158]
  TRADD (135991987): tumor necrosis factor receptor type 1-associated DEATH domain protein [K03171]
  TRAF3 (135989200): TNF receptor-associated factor 3 [K03174]
  EIF2S1 (135989189): translation initiation factor 2 subunit 1 [K03237]
  RAF1 (135993157): RAF proto-oncogene serine/threonine-protein kinase [K04366; EC 2.7.11.1]
  MAP2K1 (135992383): mitogen-activated protein kinase kinase 1 [K04368; EC 2.7.12.2]
  MAP2K2 (135999010): mitogen-activated protein kinase kinase 2 [K04369; EC 2.7.12.2]
  MAPK1 (135995149): mitogen-activated protein kinase 1/3 [K04371; EC 2.7.11.24]
  FASLG (135996864): tumor necrosis factor ligand superfamily member 6 [K04389]
  FAS (135990937): tumor necrosis factor receptor superfamily member 6 [K04390]
  CASP9 (135997377): caspase 9 [K04399; EC 3.4.22.62]
  JAK2 (136001424): Janus kinase 2 [K04447; EC 2.7.10.2]
  AKT3 (135987259): RAC serine/threonine-protein kinase [K04456; EC 2.7.11.1]
  AKT1 (135989099): RAC serine/threonine-protein kinase [K04456; EC 2.7.11.1]
  AKT2 (136001055): RAC serine/threonine-protein kinase [K04456; EC 2.7.11.1]
  CHUK (135990704): inhibitor of nuclear factor kappa-B kinase subunit alpha [K04467; EC 2.7.11.10]
  EP300 (135985740): E1A/CREB-binding protein [K04498; EC 2.3.1.48]
  CREBBP (135994172): E1A/CREB-binding protein [K04498; EC 2.3.1.48]
  135998428: interleukin 1 beta [K04519]
  IFNG (135999342): interferon gamma [K04687]
  SOCS3 (135995909): suppressor of cytokine signaling 3 [K04696]
  TNFSF10 (135991389): tumor necrosis factor ligand superfamily member 10 [K04721]
  135998489: tumor necrosis factor receptor superfamily member 10A/B [K04722]
  BID (135998073): BH3 interacting domain death agonist [K04726]
  MYD88 (135986186): myeloid differentiation primary response protein MyD88 [K04729]
  IRAK4 (135990003): interleukin-1 receptor-associated kinase 4 [K04733; EC 2.7.11.1]
  NFKBIA (135989276): NF-kappa-B inhibitor alpha [K04734]
  IFNAR1 (135990941): interferon receptor 1 [K05130]
  135996283: interferon receptor 2 [K05131]
  IFNGR1 (135986853): interferon gamma receptor 1 [K05132]
  IFNGR2 (135997943): interferon gamma receptor 2 [K05133]
  TLR3 (135987977): toll-like receptor 3 [K05401]
  135991431: toll-like receptor 7 [K05404]
  IL6 (135985971): interleukin 6 [K05405]
  IL12A (135991701): interleukin 12A [K05406]
  TBK1 (135987948): TANK-binding kinase 1 [K05410; EC 2.7.11.10]
  136002463: interferon alpha [K05414]
  135988739: interleukin 12B [K05425]
  IL12B (135994063): interleukin 12B [K05425]
  IL18 (135998765): interleukin 18 [K05482]
  135992397: actin beta/gamma 1 [K05692]
  ACTB (135994145): actin beta/gamma 1 [K05692]
  ACTG1 (135995915): actin beta/gamma 1 [K05692]
  TICAM1 (135999000): toll-like receptor adapter molecule 1 [K05842]
  VDAC1 (135993793): voltage-dependent anion channel protein 1 [K05862]
  SLC25A31 (135988165): solute carrier family 25 (mitochondrial adenine nucleotide translocator), member 4/5/6/31 [K05863]
  SLC25A4 (135988247): solute carrier family 25 (mitochondrial adenine nucleotide translocator), member 4/5/6/31 [K05863]
  SLC25A5 (135993293): solute carrier family 25 (mitochondrial adenine nucleotide translocator), member 4/5/6/31 [K05863]
  SLC25A6 (136002272): solute carrier family 25 (mitochondrial adenine nucleotide translocator), member 4/5/6/31 [K05863]
  IKBKB (135998531): inhibitor of nuclear factor kappa-B kinase subunit beta [K07209; EC 2.7.11.10]
  IKBKG (135999630): inhibitor of nuclear factor kappa-B kinase subunit gamma [K07210]
  IKBKE (135997042): inhibitor of nuclear factor kappa-B kinase subunit epsilon [K07211; EC 2.7.11.10]
  RAB11A (135992359): Ras-related protein Rab-11A [K07904]
  135999967: Ras-related protein Rab-11A [K07904]
  CIITA (135994377): MHC class II transactivator [K08060; EC 2.7.11.1]
  135985365: cytochrome c [K08738]
  IRF7 (135989385): interferon regulatory factor 7 [K09447]
  DNAJB1 (136000997): DnaJ homolog subfamily B member 1 [K09507]
  DNAJC3 (136000328): DnaJ homolog subfamily C member 3 [K09523]
  TMPRSS2 (135991846): transmembrane protease serine 2 [K09633; EC 3.4.21.122]
  TMPRSS4 (135998844): transmembrane protease serine 4 [K09635; EC 3.4.21.-]
  135992532: protein PML-like [K10054; EC 2.3.2.-]
  CCND3 (135997140): G1/S-specific cyclin-D3 [K10152]
  TLR4 (135996551): toll-like receptor 4 [K10160]
  135995945: tripartite motif-containing protein 25 [K10652; EC 2.3.2.27]
  JAK1 (136001466): Janus kinase 1 [K11217; EC 2.7.10.2]
  TYK2 (136000930): non-receptor tyrosine-protein kinase TYK2 [K11219; EC 2.7.10.2]
  STAT1 (135990085): signal transducer and activator of transcription 1 [K11220]
  STAT2 (136000433): signal transducer and activator of transcription 2 [K11221]
  135995724: C-C motif chemokine 5 [K12499]
  RIGI (136001423): ATP-dependent RNA helicase DDX58 [K12646; EC 5.6.2.6]
  IFIH1 (135990109): interferon-induced helicase C domain-containing protein 1 [K12647; EC 5.6.2.6]
  MAVS (135988106): mitochondrial antiviral-signaling protein [K12648]
  NLRX1 (135998880): NLR family member X1 [K12653]
  ADAR (135999989): double-stranded RNA-specific adenosine deaminase [K12968; EC 3.5.4.37]
  BAK1 (135996996): Bcl-2 homologous antagonist/killer [K14021]
  NXF1 (136000371): nuclear RNA export factor [K14284]
  135993334: NTF2-related export protein 1/2 [K14285]
  XPO1 (135986555): exportin-1 [K14290]
  NUP98 (135984585): nuclear pore complex protein Nup98-Nup96 [K14297]
  RAE1 (135994767): mRNA export factor [K14298]
  PABPN1L (135992179): polyadenylate-binding protein 2 [K14396]
  PABPN1 (135999467): polyadenylate-binding protein 2 [K14396]
  CPSF4 (135994255): cleavage and polyadenylation specificity factor subunit 4 [K14404]
  135996991: interferon-induced GTP-binding protein Mx [K14754]
  KPNA5 (135987542): importin subunit alpha-6/7 [K15042]
  KPNA6 (135997731): importin subunit alpha-6/7 [K15042]
  KPNA7 (135994215): importin subunit alpha-1/8 [K15043]
  KPNA2 (135996023): importin subunit alpha-1/8 [K15043]
  RSAD2 (135987601): radical S-adenosyl methionine domain-containing protein 2 [K15045]
  HNRNPUL1 (136001031): heterogeneous nuclear ribonucleoprotein U-like protein 1 [K15047]
  EIF2AK2 (135986739): eukaryotic translation initiation factor 2-alpha kinase 2 [K16195; EC 2.7.11.1]
  PRKCB (135994152): classical protein kinase C beta type [K19662; EC 2.7.11.13]
  CALCOCO2 (135997887): calcium-binding and coiled-coil domain-containing protein 2 [K21348]
  KPNA1 (135994703): importin subunit alpha-5 [K23940]
